Solute transport > carrier-mediated transport > TOC superfamily > sugar efflux transporter (SWEET)
Pisum sativum, MapMan bin assignment (PLAZA 5.0)

Identifier: 24.2.6.1
Parent bin: Solute transport > carrier-mediated transport > TOC superfamily

Genes assigned to this bin (22):
Psat0s1880g0080, Psat1g059320, Psat0s1760g0120, Psat4g135560, Psat1g219320, Psat7g038120, Psat0s3611g0040, Psat5g053120, Psat0s1760g0040, Psat5g079600, Psat1g155360, Psat0s1760g0080, Psat7g038200, Psat1g007520, Psat5g082560, Psat6g040320, Psat4g056360, Psat5g108440, Psat2g063280, Psat5g053200, Psat0s929g0080, Psat6g038560
